Organism: Oryza meridionalis
Source: PlantRegMap (part 3 of 4)
Method: promoter scan with the factor's binding motif, no further support

Genes with the motif in their promoter, continued:
OMERI02G29740, NCRNA_944, OMERI03G02120, OMERI01G38410, OMERI01G35750, OMERI03G04640, OMERI02G25880, OMERI12G02660, OMERI02G00730, OMERI03G28980, OMERI03G04960, OMERI06G06080, OMERI12G09090, OMERI01G32500, OMERI04G16670, OMERI11G06920, OMERI02G22000, OMERI01G27630, OMERI10G03400, OMERI05G11360, OMERI02G15960, OMERI03G20910, OMERI05G10470, OMERI12G12710, OMERI07G22630,
OMERI06G19730, OMERI05G02510, OMERI09G12020, OMERI01G32520, OMERI02G21160, OMERI02G06120, OMERI10G09800, OMERI01G36070, OMERI10G11180, OMERI03G16260, OMERI03G28360, OMERI01G05620, OMERI07G01330, OMERI01G01070, OMERI01G17610, OMERI11G13110, NCRNA_302, OMERI11G16940, OMERI05G15730, OMERI02G01090, OMERI02G19090, OMERI10G10630, OMERI05G19190, OMERI09G13890, OMERI10G07740,
OMERI05G01280, OMERI09G14270, OMERI01G17590, OMERI02G10750, OMERI08G02030, OMERI02G27060, OMERI02G04550, OMERI02G30250, OMERI05G11450, OMERI08G09000, OMERI07G15790, OMERI05G23560, OMERI02G02790, OMERI10G15060, OMERI07G12540, OMERI01G01650, OMERI07G17210, OMERI06G01330, OMERI01G18140, OMERI02G22270, OMERI03G14090, OMERI02G06820, OMERI07G11510, OMERI01G08240, OMERI07G20270,
OMERI02G26310, OMERI07G04510, OMERI12G09830, OMERI02G35520, OMERI10G11970, OMERI01G26630, OMERI04G07370, OMERI03G03160, OMERI05G09170, OMERI05G17250, OMERI06G18260, OMERI05G22420, OMERI01G31160, OMERI02G25560, OMERI11G00410, OMERI01G29900, OMERI10G14290, OMERI03G24550, OMERI02G13820, OMERI03G36960, OMERI12G04770, OMERI05G00890, OMERI09G05360, OMERI10G12140, OMERI12G08200,
OMERI09G06630, OMERI02G32700, OMERI02G34170, OMERI03G32930, OMERI06G25340, OMERI01G22520, OMERI01G12170, OMERI03G26260, OMERI03G17160, OMERI03G11320, OMERI08G13550, OMERI03G37020, OMERI07G00390, OMERI05G01880, OMERI09G02590, OMERI04G00900, OMERI01G40800, OMERI04G00230, OMERI06G19080, OMERI01G24490, OMERI08G10170, OMERI03G30180, OMERI07G14900, NCRNA_831, OMERI01G24340,
OMERI08G13030, OMERI06G02570, OMERI09G01310, NCRNA_1057, OMERI11G13460, OMERI03G32850, OMERI10G14330, OMERI12G10610, OMERI09G04420, OMERI06G19680, OMERI08G13300, NCRNA_7056, OMERI05G21780, OMERI02G21380, OMERI07G23870, OMERI12G13200, OMERI02G11080, OMERI03G22760, OMERI03G28400, OMERI06G05960, OMERI10G06690, OMERI02G02990, NCRNA_1716, OMERI02G35750, OMERI02G14170,
OMERI12G09680, OMERI01G06730, OMERI04G18870, OMERI11G03150, OMERI08G05880, OMERI04G20450, OMERI08G12250, OMERI02G34080, OMERI11G17310, OMERI01G30270, OMERI11G18870, OMERI05G16000, OMERI10G00200, OMERI10G06200, OMERI01G02500, OMERI12G02180, OMERI04G09180, OMERI05G20270, OMERI03G04060, OMERI07G18560, OMERI12G03530, OMERI08G07650, OMERI01G36720, OMERI05G21620, OMERI03G25020,
OMERI01G39170, OMERI10G14530, OMERI04G15480, OMERI03G36980, OMERI05G15720, OMERI12G13340, OMERI11G04900, OMERI04G11730, OMERI12G05830, OMERI02G24240, OMERI04G06220, OMERI05G00640, OMERI08G10470, OMERI04G14570, OMERI06G28020, OMERI03G17870, OMERI07G01060, OMERI05G19310, OMERI07G23530, OMERI07G16520, OMERI05G16440, OMERI06G16980, OMERI12G01920, OMERI08G18760, OMERI02G17450,
OMERI03G12980, NCRNA_878, OMERI09G03720, OMERI12G06620, OMERI03G34050, OMERI07G04260, OMERI02G23390, OMERI05G14930, NCRNA_492, OMERI03G35780, OMERI06G10320, NCRNA_423, OMERI02G27890, OMERI11G13780, OMERI05G05560, OMERI11G05680, OMERI07G01380, OMERI11G03970, OMERI03G22690, OMERI11G14370, OMERI04G23790, OMERI03G22950, OMERI03G37760, OMERI09G11580, OMERI02G32990,
OMERI02G03080, OMERI01G31780, OMERI07G05650, OMERI04G21590, OMERI04G13510, OMERI08G07770, OMERI06G26310, OMERI12G00570, OMERI06G27230, OMERI11G01830, OMERI07G15750, OMERI10G06010, OMERI01G04140, OMERI01G04790, OMERI06G09610, OMERI12G10870, OMERI12G14410, OMERI12G08940, OMERI03G22980, OMERI01G11830, OMERI01G03640, OMERI07G06700, OMERI06G20020, OMERI12G10740, OMERI01G37030,
OMERI02G20080, OMERI02G26760, OMERI08G14360, OMERI02G27960, OMERI08G13540, OMERI03G22180, OMERI01G27280, OMERI03G11600, OMERI03G32410, OMERI03G09550, OMERI02G08090, OMERI09G12930, OMERI05G22600, OMERI01G04240, OMERI10G06230, OMERI07G00370, OMERI03G19610, OMERI10G05310, OMERI07G09570, OMERI03G19400, OMERI03G36890, OMERI04G07170, OMERI03G36050, OMERI06G17270, OMERI01G37580,
OMERI01G38880, OMERI01G18600, OMERI07G19410, OMERI03G33810, OMERI02G34320, OMERI03G08270, OMERI04G16560, OMERI03G08820, OMERI08G03820, OMERI12G00560, OMERI12G02500, OMERI01G38760, OMERI02G14770, OMERI02G15630, OMERI08G14210, OMERI03G10820, OMERI04G15460, OMERI02G12970, OMERI05G03450, OMERI08G12210, OMERI02G11310, OMERI05G04870, OMERI02G26580, OMERI03G27700, OMERI08G04950,
OMERI04G21950, OMERI05G04650, OMERI07G10390, OMERI08G06460, OMERI04G06650, OMERI01G10890, OMERI03G19470, OMERI09G13520, OMERI05G20750, OMERI08G11990, OMERI01G15660, OMERI06G06300, OMERI07G06560, OMERI03G33840, OMERI03G20400, OMERI05G22280, OMERI02G00530, OMERI11G15940, OMERI02G23020, OMERI11G03280, OMERI10G00850, OMERI04G26210, OMERI06G14480, NCRNA_7001, OMERI02G28210,
OMERI02G34630, OMERI02G34980, OMERI05G13490, OMERI03G13730, OMERI02G33030, OMERI07G21660, OMERI02G11190, OMERI06G19560, OMERI04G23060, OMERI03G32990, OMERI07G17660, OMERI04G24100, OMERI10G13290, OMERI03G03010, OMERI07G06290, OMERI12G00180, OMERI04G09770, OMERI02G10920, OMERI06G17390, OMERI03G16810, OMERI05G19540, OMERI03G16650, OMERI03G35340, OMERI01G18960, OMERI08G00940,
OMERI08G01020, OMERI02G04700, OMERI02G24660, OMERI01G38380, OMERI03G16690, OMERI01G30280, OMERI05G16930, OMERI01G31870, OMERI02G15030, OMERI07G22060, OMERI03G22190, OMERI03G36990, OMERI08G07310, OMERI11G02520, OMERI06G01110, OMERI10G00690, OMERI06G04180, OMERI09G06650, OMERI07G21480, OMERI11G04620, OMERI11G10600, OMERI10G09380, OMERI04G02350, OMERI01G05870, OMERI10G03130,
OMERI10G02620, OMERI06G01900, OMERI06G07200, OMERI12G13860, OMERI05G14250, OMERI09G03650, OMERI04G16210, OMERI07G04840, OMERI06G25090, OMERI01G30600, OMERI11G02140, OMERI02G17500, OMERI04G25290, OMERI05G06700, OMERI07G10380, OMERI08G05950, OMERI06G08660, OMERI09G02500, OMERI08G10180, OMERI04G23290, OMERI01G28190, OMERI07G06650, OMERI10G11200, OMERI10G14220, OMERI01G37400,
OMERI02G24010, OMERI05G02050, OMERI03G23200, OMERI04G02740, OMERI08G14980, OMERI02G33610, OMERI06G03570, OMERI03G30910, TRNA_86, OMERI11G04280, OMERI08G14500, NCRNA_7169, OMERI06G00150, OMERI07G23210, OMERI11G15280, OMERI05G12860, OMERI01G21560, OMERI08G18060, OMERI01G32270, OMERI08G12260, OMERI01G09120, OMERI11G12660, OMERI08G05520, OMERI06G23700, OMERI03G22920,
OMERI03G04800, OMERI05G11740, OMERI12G06590, OMERI11G07250, OMERI12G10950, OMERI05G04840, OMERI05G20170, OMERI09G10730, OMERI09G13540, OMERI02G04690, OMERI12G10630, OMERI01G35380, OMERI09G11260, OMERI10G12350, OMERI07G04680, OMERI11G08000, OMERI12G08220, OMERI03G01690, OMERI05G23650, OMERI03G02530, OMERI06G12310, OMERI02G09150, OMERI04G02780, NCRNA_1188, OMERI05G03730,
OMERI01G36500, OMERI03G11380, OMERI04G07280, OMERI04G12470, OMERI09G11460, OMERI07G19790, OMERI06G02620, OMERI11G12100, OMERI02G09000, OMERI06G28170, OMERI01G33730, OMERI05G06800, OMERI02G03520, OMERI03G34720, OMERI04G02940, OMERI08G15530, OMERI08G12690, OMERI02G28040, OMERI06G02380, OMERI12G02870, OMERI03G37750, OMERI04G24940, OMERI08G00450, OMERI02G19960, OMERI11G15920,
OMERI02G01960, OMERI05G10970, OMERI02G31570, OMERI07G04870, TRNA_156, OMERI10G07230, NCRNA_1160, OMERI08G00420, OMERI06G27090, OMERI03G36800, OMERI09G05050, OMERI01G05740, OMERI05G09290, OMERI02G19100, OMERI12G09970, OMERI11G15790, OMERI06G04660, OMERI10G05180, OMERI10G05910, OMERI12G12620, OMERI03G20340, OMERI09G01820, NCRNA_324, OMERI01G19200, OMERI02G33010,
OMERI09G10600, OMERI05G11720, OMERI06G10220, OMERI11G11130, OMERI03G07260, NCRNA_7131, OMERI07G15510, OMERI02G28140, OMERI03G31610, OMERI12G08630, OMERI02G11570, OMERI01G08620, OMERI09G09620, OMERI11G12550, OMERI07G02020, OMERI01G14910, OMERI02G25810, OMERI12G11500, OMERI02G35830, OMERI05G09340, OMERI11G02350, OMERI02G04150, OMERI03G32420, OMERI03G21510, OMERI10G09330,
OMERI03G30560, OMERI04G17240, OMERI07G16250, OMERI01G07340, OMERI04G05680, NCRNA_949, OMERI04G14870, NCRNA_964, OMERI04G07420, OMERI01G25310, OMERI09G03320, OMERI02G35130, OMERI05G06490, OMERI05G07370, OMERI08G14650, OMERI01G29970, OMERI08G17210, OMERI08G00310, OMERI04G04990, OMERI06G05700, OMERI07G00830, OMERI03G08500, OMERI02G13890, OMERI07G18700, OMERI05G04890,
OMERI04G12890, OMERI02G32290, OMERI07G10690, OMERI05G08840, OMERI03G25550, OMERI04G13910, OMERI05G12260, OMERI09G00050, OMERI08G09470, OMERI11G09410, OMERI05G16750, OMERI08G14820, OMERI12G13430, OMERI03G19560, NCRNA_1902, OMERI02G32680, OMERI02G23930, OMERI01G08090, OMERI07G09470, OMERI03G16140, OMERI07G17290, OMERI06G04250, OMERI02G17460, OMERI05G16270, OMERI07G20800,
OMERI06G08270, OMERI11G14110, OMERI02G18470, OMERI11G00940, OMERI05G18670, OMERI11G09550, OMERI06G11330, OMERI02G14840, OMERI07G12070, OMERI04G14130, OMERI05G03070, OMERI07G18730, OMERI03G15360, OMERI09G01500, OMERI10G06300, OMERI11G14580, OMERI07G22310, OMERI02G35880, OMERI07G17950, OMERI07G06210, OMERI11G12650, OMERI10G08460, OMERI02G01370, OMERI06G07810, OMERI06G25490,
OMERI07G04580, OMERI05G02170, OMERI01G08450, OMERI01G37380, OMERI04G22650, OMERI10G07200, OMERI06G16100, OMERI06G24770, OMERI12G03510, OMERI01G35320, OMERI08G08620, OMERI04G08830, OMERI04G22570, OMERI05G06440, OMERI05G17800, OMERI01G27010, OMERI01G01270, OMERI10G10280, OMERI01G10800, OMERI01G40850, OMERI03G09950, OMERI02G21600, OMERI01G21450, OMERI03G34330, OMERI03G37380,
OMERI12G12790, OMERI02G19980, OMERI07G09080, OMERI07G01910, OMERI01G13950, OMERI04G15350, OMERI10G08620, OMERI02G19190, OMERI03G26770, OMERI04G13190, OMERI11G04390, OMERI07G04540, OMERI05G06020, OMERI03G33830, OMERI05G22680, OMERI03G31580, OMERI06G18370, OMERI03G13470, OMERI08G15660, OMERI07G07790, OMERI07G20590, OMERI02G03340, OMERI07G15310, OMERI05G10290, OMERI07G00840,
OMERI04G25270, OMERI01G19680, OMERI01G18170, OMERI03G17720, OMERI09G06890, OMERI03G21950, OMERI01G32040, OMERI11G14070, OMERI01G05590, OMERI01G31120, OMERI01G29360, OMERI02G35970, OMERI05G22800, OMERI07G18900, OMERI06G23500, OMERI03G02320, OMERI11G03820, OMERI01G22830, OMERI09G08780, OMERI06G14260, OMERI03G03520, OMERI07G17200, OMERI01G18350, OMERI01G20940, OMERI03G13460,
OMERI09G02620, OMERI02G12390, OMERI02G03130, OMERI06G21760, OMERI03G13560, OMERI03G33270, OMERI06G03090, OMERI04G18060, OMERI06G25180, OMERI08G02990, OMERI09G08670, OMERI03G21580, OMERI08G14630, OMERI10G00770, OMERI02G19110, OMERI02G26240, OMERI11G07040, OMERI06G07920, OMERI12G10930, OMERI01G25020, OMERI03G08880, OMERI04G16420, OMERI01G08640, OMERI01G27430, OMERI05G02750,
OMERI11G03350, NCRNA_368, OMERI01G28440, OMERI03G09420, OMERI07G20380, OMERI01G31220, OMERI05G16630, OMERI03G18600, OMERI05G04660, OMERI10G08710, OMERI02G09370, OMERI02G16370, OMERI07G03800, OMERI01G34940, OMERI08G06090, OMERI04G24730, OMERI03G30300, OMERI11G00920, OMERI07G13110, OMERI03G14770, OMERI09G01430, OMERI03G22530, OMERI12G10380, OMERI07G06240, OMERI09G00210,
OMERI07G20740, OMERI02G25050, OMERI01G34090, OMERI07G07640, OMERI10G03560, OMERI03G18670, OMERI08G00400, OMERI11G03210, OMERI02G30470, OMERI01G17480, OMERI05G02340, OMERI01G31280, OMERI07G10450, OMERI04G05780, OMERI06G22560, OMERI01G13570, OMERI06G28210, OMERI07G20470, OMERI01G14530, OMERI10G10470, NCRNA_456, OMERI01G42140, OMERI03G06720, OMERI01G03460, OMERI02G23700,
OMERI06G12090, OMERI03G10440, OMERI06G00260, OMERI09G14920, OMERI12G01150, OMERI01G25400, OMERI02G14540, C20ox2, OMERI06G19550, OMERI09G03050, OMERI09G07390, OMERI10G15000, OMERI01G13680, OMERI09G06870, OMERI09G12700, OMERI07G15070, OMERI05G01170, OMERI12G04940, OMERI01G33010, OMERI01G06340, OMERI03G37520, OMERI01G11580, OMERI04G07680, OMERI01G29290, OMERI02G17370,
OMERI03G22470, OMERI03G26100, OMERI08G03970, OMERI03G36140, OMERI03G33880, OMERI06G23760, OMERI04G09290, OMERI07G04150, OMERI02G23010, OMERI10G01230, OMERI10G13390, OMERI02G19940, OMERI02G13860, OMERI04G05230, OMERI02G26260, OMERI02G32510, NCRNA_1076, OMERI06G15130, NCRNA_478, OMERI05G18030, OMERI04G11880, OMERI01G20420, OMERI06G01200, OMERI09G09340, OMERI03G28800,
OMERI01G07520, OMERI02G27600, OMERI07G23120, OMERI12G07650, OMERI02G33450, OMERI03G16310, OMERI03G29620, OMERI09G03020, OMERI11G10250, OMERI01G38940, OMERI02G33320, OMERI12G13640, OMERI12G08180, TRNA_519, OMERI06G09340, OMERI11G19410, TRNA_184, OMERI03G26980, OMERI10G07450, OMERI08G12560, OMERI01G01820, OMERI02G36000, OMERI10G07010, OMERI05G12740, OMERI02G04310,
OMERI01G42330, OMERI10G00360, OMERI11G11610, OMERI12G06610, OMERI04G22040, OMERI06G20940, OMERI06G27630, OMERI05G15450, OMERI02G09280, OMERI09G05190, OMERI01G03220, OMERI02G05890, OMERI08G08710, OMERI02G21290, OMERI09G14470, OMERI11G06180, OMERI03G13140, OMERI11G15450, OMERI07G09850, OMERI03G02640, OMERI03G29300, OMERI08G13290, OMERI06G07320, OMERI04G25970, OMERI02G10560,
OMERI08G17540, OMERI01G18940, OMERI02G27160, OMERI06G13190, OMERI07G02280, OMERI04G14330, OMERI02G12680, OMERI03G10090, OMERI11G05860, OMERI02G25230, OMERI03G27270, OMERI04G20360, OMERI08G17510, OMERI06G27220, OMERI04G11590, OMERI03G16860, OMERI02G00030, NCRNA_7028, OMERI10G09820, OMERI02G11590, OMERI08G04960, OMERI07G14870, OMERI06G15020, OMERI08G15040, OMERI04G04170,
OMERI04G14090, OMERI09G13200, EIF6, OMERI02G17820, NCRNA_246, OMERI01G27830, OMERI07G02710, OMERI11G15570, OMERI06G09410, OMERI10G15030, OMERI01G38630, OMERI07G08170, OMERI03G00860, OMERI12G09910, OMERI02G32750, NCRNA_588, OMERI01G36350, OMERI06G27800, OMERI07G05100, OMERI12G06780, OMERI05G02660, OMERI03G35180, OMERI01G25140, OMERI01G18630, OMERI09G09390,
OMERI03G27970, OMERI06G03850, OMERI01G37570, OMERI06G26380, OMERI03G04840, OMERI04G19750, OMERI03G08570, OMERI08G18840, OMERI02G22240, OMERI10G05540, OMERI06G25470, OMERI11G03950, OMERI03G17310, OMERI02G18210, OMERI02G21540, OMERI04G05390, OMERI06G05120, OMERI03G02680, OMERI03G06070, OMERI06G15520, OMERI04G18080, OMERI11G12910, OMERI06G04210, OMERI08G17390, OMERI06G06570,
OMERI05G15600, OMERI04G02850, OMERI01G32540, OMERI07G15990, OMERI01G08040, OMERI01G25840, OMERI09G10740, OMERI07G01160, OMERI07G13310, OMERI04G02770, OMERI09G07120, OMERI12G02680, OMERI01G38790, OMERI04G07910, NCRNA_467, OMERI06G04110, OMERI05G20690, OMERI06G23730, OMERI08G12350, OMERI11G15970, OMERI11G09980, OMERI03G08420, TRNA_520, OMERI03G06130, OMERI06G07620,
OMERI10G08650, OMERI05G11540, OMERI07G01100, OMERI03G30580, OMERI08G08540, OMERI01G41640, OMERI05G16740, OMERI02G00520, OMERI07G20170, OMERI06G09160, OMERI07G00910, OMERI03G32730, OMERI01G13120, OMERI11G13470, OMERI03G05360, TRNA_354, OMERI06G16810, OMERI02G10390, OMERI03G09890, OMERI05G13660, OMERI06G09280, OMERI03G37870, NCRNA_1736, OMERI02G35660, OMERI03G18250,
OMERI06G19190, OMERI07G00770, OMERI09G12780, OMERI07G07560, OMERI07G07720, OMERI03G06800, OMERI01G38250, OMERI05G21550, OMERI10G10240, OMERI07G05330, OMERI07G07330, OMERI10G11940, OMERI01G03210, OMERI12G01770, OMERI01G12440, OMERI03G22540, OMERI02G29750, OMERI02G31720, OMERI02G06850, OMERI08G04750, OMERI03G03280, OMERI09G02220, OMERI07G00130, OMERI11G08760, OMERI03G02190,
OMERI02G05730, OMERI04G19340, OMERI05G22250, OMERI05G01270, OMERI02G08640, OMERI01G16500, OMERI07G18180, OMERI04G02860, OMERI04G12650, OMERI02G07420, OMERI03G05000, OMERI03G25130, OMERI08G14720, OMERI06G01610, OMERI07G04490, OMERI02G10570, OMERI03G09610, OMERI04G21580, OMERI04G07920, OMERI02G28430, OMERI04G15540, OMERI08G04390, OMERI01G21240, OMERI04G10200, OMERI02G20330,
OMERI06G06170, OMERI02G34800, OMERI03G18570, OMERI08G04770, OMERI06G24210, OMERI09G05280, OMERI05G21460, OMERI01G25460, OMERI09G11060, OMERI08G14060, OMERI10G01440, OMERI12G10700, OMERI08G12200, OMERI09G02850, OMERI12G09250, OMERI05G02810, OMERI03G17580, OMERI09G07770, OMERI10G13070, OMERI06G07440, OMERI11G16190, OMERI08G11880, OMERI01G35460, OMERI02G11490, OMERI12G06990,
OMERI02G29570, OMERI02G24770, OMERI09G00590, OMERI02G19790, OMERI06G08160, OMERI10G12860, OMERI02G20130, OMERI01G22400, OMERI10G10790, OMERI02G05620, OMERI07G02720, OMERI07G22160, OMERI03G04310, OMERI06G05050, OMERI04G23030, OMERI11G01110, OMERI11G11410, OMERI07G20600, OMERI07G18170, TRNA_101, OMERI07G22410, OMERI05G18180, OMERI02G09780, OMERI12G11420, OMERI07G19910,
OMERI11G04480, OMERI01G21000, OMERI12G01160, OMERI01G21830, OMERI04G03040, OMERI03G23700, OMERI05G23020, OMERI02G33060, OMERI06G23920, OMERI04G21190, OMERI01G29120, OMERI01G20700, OMERI11G15490, OMERI04G11140, OMERI10G03170, OMERI03G11650, OMERI03G24960, OMERI12G13000, OMERI03G03210, OMERI04G00280, OMERI12G02850, OMERI03G25420, OMERI04G02210, OMERI02G12590, OMERI04G07720,
OMERI01G21820, OMERI11G13670, OMERI08G17080, LSM8, OMERI07G17070, OMERI02G03550, TRNA_518, OMERI12G14460, OMERI01G04210, OMERI08G08530, OMERI07G11910, OMERI08G06500, OMERI02G10150, OMERI07G02650, OMERI07G19110, OMERI11G08900, OMERI04G13300, OMERI04G01520, OMERI03G32600, OMERI02G18400, OMERI04G08770, OMERI03G37010, OMERI03G18890, OMERI03G28270, OMERI01G01590,
OMERI02G20150, OMERI05G14120, OMERI01G06800, OMERI01G26540, OMERI05G22240, OMERI11G00490, OMERI02G10880, OMERI06G12060, OMERI04G10810, OMERI11G05940, OMERI11G09060, OMERI04G18750, OMERI06G25950, OMERI10G10370, OMERI04G22890, OMERI03G38130, OMERI01G08510, OMERI03G34630, OMERI02G31890, OMERI03G33980, OMERI05G06660, OMERI05G08120, OMERI03G38010, OMERI03G20130, OMERI11G02290,
OMERI02G07870, OMERI01G26790, OMERI01G32180, OMERI01G12760, OMERI06G06940, OMERI08G02310, OMERI02G02550, OMERI07G16640, OMERI03G28950, OMERI01G02470, OMERI11G01070, OMERI02G04290, OMERI11G10670, OMERI06G22060, OMERI09G14080, OMERI03G14300, OMERI03G17510, OMERI03G01290, OMERI07G04720, OMERI01G10360, OMERI04G03150, NCRNA_765, OMERI12G05680, OMERI01G06060, OMERI07G10960,
OMERI07G04850, OMERI06G09220, OMERI03G33460, OMERI11G17960, OMERI06G17280, OMERI12G05190, OMERI07G05260, OMERI02G13440, OMERI01G17270, OMERI09G11400, OMERI03G03700, OMERI03G00160, OMERI03G28440, OMERI06G05130, OMERI11G13100, TRNA_466, OMERI06G13860, NCRNA_1633, OMERI07G07060, OMERI09G13720, OMERI09G11250, OMERI08G00460, OMERI04G07710, OMERI03G36020, OMERI03G29100,
OMERI07G09690, OMERI06G14060, OMERI09G04270, OMERI08G00090, OMERI06G20370, OMERI02G29440, OMERI05G17680, OMERI08G01960, OMERI04G19150, TRNA_148, OMERI10G03060, OMERI02G05370, OMERI03G18100, OMERI11G03730, OMERI11G02130, OMERI08G04280, OMERI02G19890, OMERI06G09570, OMERI03G38200, OMERI08G06700, OMERI03G05640, OMERI11G10110, OMERI03G27020, OMERI03G01540, OMERI09G10330,
OMERI04G21510, OMERI02G30660, OMERI03G17390, OMERI05G06370, OMERI04G00220, OMERI05G22670, OMERI02G29050, NCRNA_7039, OMERI11G07320, OMERI01G05430, OMERI01G03370, OMERI02G28870, OMERI05G13320, OMERI03G11910, OMERI06G01800, OMERI11G08380, NCRNA_243, OMERI08G03170, OMERI03G36380, OMERI07G04090, OMERI03G34400, OMERI02G10670, OMERI06G13310, OMERI10G11920, OMERI06G04900,
OMERI04G12440, OMERI02G25200, OMERI01G16560, OMERI01G07440, OMERI11G17130, OMERI01G34350, OMERI03G15240, OMERI07G03420, OMERI06G01630, OMERI02G18660, OMERI10G12820, NCRNA_21, OMERI01G04320, OMERI03G22740, OMERI07G07600, OMERI08G18100, OMERI11G05970, OMERI05G01200, OMERI03G35360, TRNA_315, OMERI03G29730, OMERI05G05820, OMERI01G02890, OMERI07G19600, OMERI02G34420,
OMERI05G09480, OMERI04G20340, OMERI03G35250, OMERI04G13070, OMERI10G14910, OMERI02G25430, OMERI06G08460, OMERI03G19630, OMERI06G05600, OMERI04G21630, NCRNA_58, OMERI07G08330, OMERI07G11620, OMERI02G29420, OMERI09G03940, OMERI09G08110, OMERI03G26730, OMERI08G16660, OMERI02G05910, OMERI03G28490, OMERI12G01370, OMERI04G12350, OMERI03G22900, OMERI02G34090, OMERI12G01700,
TRNA_97, OMERI11G17740, NCRNA_1278, OMERI01G29930, OMERI03G20380, OMERI11G12120, OMERI09G09500, OMERI08G00490, OMERI02G31210, OMERI06G02770, OMERI03G00940, OMERI02G12500, OMERI06G08450, OMERI03G30850, OMERI06G00370, OMERI01G21740, OMERI12G08020, OMERI03G24440, OMERI11G04410, OMERI05G23410, OMERI10G09840, OMERI04G03570, OMERI01G41730, OMERI02G30910, OMERI08G10880,
OMERI01G00060, OMERI01G04300, OMERI04G17440, OMERI01G18500, OMERI05G06380, OMERI11G01200, OMERI02G14010, OMERI12G03300, OMERI10G00050, OMERI08G08890, OMERI12G08890, OMERI05G19970, OMERI01G41220, OMERI06G23020, OMERI03G24970, OMERI12G13070, OMERI02G29820, OMERI08G08110, OMERI05G00540, OMERI03G18660, OMERI05G21080, OMERI11G10780, OMERI01G00360, OMERI09G02470, OMERI08G01910,
OMERI07G06330, OMERI02G01270, OMERI11G02750, OMERI08G06000, OMERI01G39870, OMERI11G03800, OMERI06G18310, OMERI01G07090, OMERI06G25420, OMERI01G40580, OMERI06G25680, OMERI08G03580, OMERI03G35070, OMERI07G12260, OMERI03G19000, OMERI05G24050, OMERI12G01330, OMERI03G03050, OMERI09G08370, OMERI06G24600, OMERI09G02880, OMERI08G12720, NCRNA_54, OMERI05G09030, OMERI02G11720,
OMERI11G14710, OMERI04G19450, OMERI07G13850, OMERI12G00660, OMERI02G20520, OMERI04G24590, OMERI06G21050, OMERI05G04400, OMERI03G36850, OMERI05G11380, OMERI10G11540, OMERI06G17330, OMERI03G30520, OMERI11G14840, OMERI02G16950, OMERI03G25100, OMERI10G01850, OMERI02G14430, OMERI07G05080, OMERI02G11350, OMERI07G05860, OMERI03G16180, OMERI01G06470, OMERI06G04280, OMERI04G11950,
OMERI04G23460, OMERI02G03150, OMERI02G04860, OMERI10G07460, OMERI10G00210, OMERI02G01900, OMERI11G03630, OMERI02G36010, OMERI01G01260, OMERI07G05630, OMERI03G29510, OMERI02G17730, OMERI03G20550, OMERI07G15160, OMERI01G12630, NCRNA_396, OMERI01G03930, OMERI06G10280, OMERI03G17400, OMERI10G10680, OMERI08G00430, OMERI06G12240, OMERI02G24310, OMERI05G11470, OMERI01G39540,
OMERI02G05630, OMERI02G02300, OMERI02G17300, OMERI06G05640, OMERI05G22590, OMERI09G01650, OMERI02G13840, OMERI11G06760, OMERI02G21070, OMERI04G20170, OMERI02G05180, OMERI03G11540, OMERI02G04810, OMERI08G18650, OMERI05G22010, OMERI03G11450, OMERI05G12770, OMERI01G00190, OMERI08G10970, OMERI02G21060, OMERI07G16170, OMERI02G11600, OMERI02G11150, OMERI02G01980, OMERI02G29980,
OMERI07G18750, OMERI03G31000, OMERI06G18360, NCRNA_945, OMERI09G11300, OMERI12G10580, OMERI11G06010, OMERI02G08460, OMERI01G30620, OMERI06G28220, OMERI02G11850, OMERI09G06410, OMERI04G18570, OMERI11G19350, OMERI02G22860, OMERI02G28020, OMERI07G13840, OMERI02G04090, OMERI09G04230, OMERI01G32600, OMERI01G16930, OMERI08G07680, OMERI08G01240, OMERI03G37530, OMERI08G18690,
OMERI01G37860, OMERI01G29230, OMERI04G21540, OMERI07G02150, OMERI05G12100, OMERI01G37220, OMERI01G42320, OMERI04G24220, OMERI08G12240, OMERI07G04300, OMERI02G28120, OMERI10G12630, OMERI01G41800, OMERI09G06590, OMERI07G03920, OMERI08G18140, OMERI11G12190, OMERI08G11660, OMERI11G11360, OMERI11G12670, OMERI01G23060, OMERI08G03320, OMERI05G04750, OMERI09G05660, OMERI11G03340,
OMERI08G15720, OMERI01G31080, OMERI05G07720, OMERI11G07740, OMERI06G21590, OMERI10G12250, OMERI07G18800, OMERI07G17240, OMERI01G07460, OMERI03G34390, OMERI04G02190, OMERI10G14150, OMERI03G34940, OMERI12G08110, OMERI05G18730, OMERI02G32140, OMERI09G08470, OMERI02G35470, OMERI01G05910, OMERI08G16830, OMERI02G17720, OMERI03G06170, OMERI11G08860, OMERI02G28910, OMERI02G02930,
TRNA_391, OMERI10G09310, OMERI04G15920, OMERI01G31890, OMERI07G00250, OMERI01G37460, OMERI03G24430, OMERI11G00350, OMERI01G35220, OMERI05G10370, OMERI04G15380, OMERI07G02610, OMERI01G04800, OMERI06G14210, OMERI02G28360, OMERI04G23230, OMERI03G18050, OMERI05G06150, OMERI01G33190, OMERI01G06920, OMERI01G32140, OMERI11G04470, OMERI07G19640, OMERI06G26950, OMERI05G18700,
OMERI02G01820, OMERI02G27570, OMERI10G13200, OMERI12G14320, OMERI09G04000, OMERI01G13450, OMERI05G12580, OMERI03G13110, OMERI05G00420, OMERI03G04300, OMERI01G03280, OMERI10G03820, OMERI01G12570, OMERI02G29670, OMERI11G15950, OMERI08G06440, OMERI06G09150, OMERI01G31260, OMERI03G16630, OMERI02G06940, OMERI12G12210, OMERI01G41770, OMERI05G17080, OMERI01G28530, OMERI06G02640,
OMERI02G19660, OMERI04G22030, OMERI06G00520, OMERI03G18740, OMERI10G13700, OMERI06G23240, OMERI07G06450, OMERI03G19130, OMERI08G04290, OMERI11G00280, OMERI02G02280, OMERI03G13100, OMERI01G04160, OMERI07G02110, OMERI08G15360, OMERI04G09760, OMERI11G09560, OMERI01G38310, NCRNA_828, OMERI07G22860, OMERI06G26240, OMERI04G23280, OMERI03G18500, OMERI04G09140, NCRNA_1101

Regulon: OMERI05G11540 targets
